One subsystem of AGORA2 Clostridioides mangenotii LM2, a genome-scale metabolic model of Clostridioides mangenotii LM2, version 2.01: 15 reactions and 10 genes.

1. Cytosine Deaminase, EC 3.5.4.1
   cytosine + Water + proton → Ammonium + uracil  (cytosol)
   Genes: P160_RS0112625
   Rhea 20608; KEGG R00974; MetaNetX MNXR96927

2. Pyrimidine-Nucleoside Phosphorylase (Uracil), EC 2.4.2.2, 2.4.2.3
   hydrogenphosphate + Uridine ⇌ alpha-D-Ribose 1-phosphate + uracil  (cytosol)
   Genes: P160_RS0105295
   Rhea 24391; KEGG R01876; MetaNetX MNXR103377

3. pyrimidine nucleoside phosphorylase cytosine, EC 2.4.2.2
   cytosine + alpha-D-Ribose 1-phosphate ⇌ Cytidine + hydrogenphosphate  (cytosol)
   Genes: P160_RS0105295
   MetaNetX MNXR4547

4. Cytidine Deaminase, EC 3.5.4.5
   Cytidine + Water + proton → Ammonium + Uridine  (cytosol)
   Genes: P160_RS0110140
   Rhea 16072; KEGG R01878; MetaNetX MNXR97039

5. DCMP Deaminase, EC 3.5.4.12
   dCMP + Water + proton ⇌ dUMP + Ammonium  (cytosol)
   Genes: P160_RS0101370
   Rhea 22927; KEGG R01663; MetaNetX MNXR97185

6. Deoxycytidine Deaminase, EC 3.5.4.5
   Deoxycytidine + Water + proton → Deoxyuridine + Ammonium  (cytosol)
   Genes: P160_RS0110140
   Rhea 13436; KEGG R02485; MetaNetX MNXR97207

7. Dihydropyrimidinase (5, 6-Dihydrouracil), EC 3.5.2.2
   5,6-dihydrouracil + Water → N-carbamoyl-beta-alaninate + proton  (cytosol)
   Genes: P160_RS0103200 or P160_RS0102390
   Rhea 16124; KEGG R02269; MetaNetX MNXR97432

8. B-Ureidopropionase, EC 3.5.1.6
   N-carbamoyl-beta-alaninate + Water + 2 proton → beta-alanine + Carbon dioxide + Ammonium  (cytosol)
   Genes: P160_RS0103195
   KEGG R00905; MetaNetX MNXR96347

9. Dihydropyrimidinase (Dihydrothymine), EC 3.5.2.2
   5,6-dihydrothymine + Water → 3-Ureidoisobutyrate + proton  (cytosol)
   Genes: P160_RS0103200 or P160_RS0102390
   MetaNetX MNXR97433

10. Beta-Ureidopropionase (D-3-Amino-Isobutanoate Forming)
   3-Ureidoisobutyrate + Water + 2 proton → D-3-Amino-isobutanoate + Carbon dioxide + Ammonium  (cytosol)
   Genes: P160_RS0103195
   MetaNetX MNXR96346

11. Dihydrothymin Dehydrogenase (NADP), EC 1.3.1.2
   5,6-dihydrothymine + Nicotinamide adenine dinucleotide phosphate ⇌ proton + Nicotinamide adenine dinucleotide phosphate - reduced + Thymine  (cytosol)
   Genes: P160_RS0103190
   MetaNetX MNXR97815

12. dihydrouracil dehydrogenase (NADP) irreversible
   5,6-dihydrouracil + Nicotinamide adenine dinucleotide phosphate → proton + Nicotinamide adenine dinucleotide phosphate - reduced + uracil  (cytosol)
   Genes: P160_RS0103190

13. DUTP Diphosphatase, EC 3.6.1.-, 3.6.1.23, 3.6.1.9
   dUTP + Water → dUMP + proton + Diphosphate  (cytosol)
   Genes: P160_RS0110050
   Rhea 10251; KEGG R02100; MetaNetX MNXR97822

14. 5-Methylcytosine aminohydrolase, EC 3.5.4.1
   5-Methylcytosine + Water + proton → Ammonium + Thymine  (cytosol)
   Genes: P160_RS0112625
   MetaNetX MNXR83288

15. P1,P4-Bis(5-nucleosyl)-tetraphosphate nucleotidohydrolase, EC 3.6.1.17
   Water + P1,P4-Bis(5-uridyl) tetraphosphate; UppppU ⇌ 2 proton + UMP + UTP  (cytosol)
   Genes: P160_RS0110190
   MetaNetX MNXR73713

Genes: P160_RS0103195, P160_RS0112625, P160_RS0110140, P160_RS0101370, P160_RS0103200, P160_RS0102390, P160_RS0103190, P160_RS0110050, P160_RS0105295, P160_RS0110190

Subsystem: Pyrimidine catabolism